Minicystis-rosea (paromita98/RECONSTRUCTION-OF-GENOME-SCALE-METABOLIC-MODEL): PWY-8440
Organism: Minicystis rosea
16 reactions and 4 genes.

reaction | equation | compartment | EC | gene rule | PMID
rxn01138_c0: Adenosine:phosphate alpha-D-ribosyltransferase | Phosphate + Adenosine <-> Adenine + Ribose 1-phosphate | cytosol | 2.4.2.1 | NZ_CP016211_1_1709716_1709021 or NZ_CP016211_1_8798448_8799242 | -
rxn01859_c0: Deoxyadenosine:orthophosphate ribosyltransferase | Phosphate + Deoxyadenosine <-> Adenine + deoxyribose-1-phosphate | cytosol | 2.4.2.1 | NZ_CP016211_1_1709716_1709021 or NZ_CP016211_1_8798448_8799242 | -
rxn01446_c0: Deoxyguanosine:orthophosphate ribosyltransferase | Phosphate + Deoxyguanosine <-> Guanine + deoxyribose-1-phosphate | cytosol | 2.4.2.2, 2.4.2.4 | NZ_CP016211_1_1277712_1276417 or NZ_CP016211_1_1709716_1709021 or NZ_CP016211_1_8798448_8799242 | -
rxn01548_c0: guanosine:phosphate alpha-D-ribosyltransferase | Phosphate + Guanosine <-> Ribose 1-phosphate + Guanine | cytosol | 2.4.2.1 | NZ_CP016211_1_1709716_1709021 or NZ_CP016211_1_8798448_8799242 | -
rxn01358_c0: inosine:phosphate alpha-D-ribosyltransferase | Phosphate + Inosine <-> Ribose 1-phosphate + HYXN | cytosol | 2.4.2.1 | NZ_CP016211_1_1709716_1709021 or NZ_CP016211_1_8798448_8799242 | -
rxn01985_c0: Deoxyinosine:orthophosphate ribosyltransferase | Phosphate + Deoxyinosine <-> HYXN + deoxyribose-1-phosphate | cytosol | 2.4.2.2, 2.4.2.4 | NZ_CP016211_1_1277712_1276417 or NZ_CP016211_1_1709716_1709021 or NZ_CP016211_1_8798448_8799242 | -
rxn01799_c0: deoxyuridine:orthophosphate 2-deoxy-D-ribosyltransferase | Phosphate + Deoxyuridine <-> Uracil + deoxyribose-1-phosphate | cytosol | 2.4.2.2, 2.4.2.4 | NZ_CP016211_1_1277712_1276417 or NZ_CP016211_1_1709716_1709021 or NZ_CP016211_1_8798448_8799242 | -
rxn01684_c0: purine-nucleoside:phosphate ribosyltransferase | Phosphate + Nebularine <-> Ribose 1-phosphate + Purine | cytosol | 2.4.2.1 | NZ_CP016211_1_1709716_1709021 or NZ_CP016211_1_8798448_8799242 | -
rxn01305_c0: 1,2-Ethanediol:NAD+ oxidoreductase | NAD + 1,2-Ethanediol <-> H+ + NADH + Glycolaldehyde | cytosol | 1.1.1.77 | - | -
rxn01615_c0: Propane-1,2-diol:NAD+ oxidoreductase | NAD + 1,2-Propanediol <-> H+ + NADH + L-Lactaldehyde | cytosol | 1.1.1.77 | - | -
rxn01620_c0: L-Fuculose-1-phosphate lactaldehyde-lyase | L-Fuculose1-phosphate <-> Glycerone-phosphate + L-Lactaldehyde | cytosol | 4.1.2.17 | NZ_CP016211_1_1801476_1802174 | -
rxn15317_c0: (S)-Propane-1,2-diol:NAD+ oxidoreductase | NAD + (2S)-propane-1,2-diol <-> H+ + NADH + L-Lactaldehyde | cytosol | 1.1.1.77 | - | -
rxn01646_c0: N-Ribosylnicotinamide:orthophosphate ribosyltransferase | Phosphate + N-Ribosylnicotinamide -> H+ + Nicotinamide + Ribose 1-phosphate | cytosol | 2.4.2.1 | NZ_CP016211_1_1709716_1709021 or NZ_CP016211_1_8798448_8799242 | -
rxn01647_c0: Nicotinate D-ribonucleoside:orthophosphate ribosyltransferase | Phosphate + Nicotinate D-ribonucleoside -> H+ + Ribose 1-phosphate + Niacin | cytosol | 2.4.2.1 | NZ_CP016211_1_1709716_1709021 or NZ_CP016211_1_8798448_8799242 | -
rxn01649_c0: Xanthosine:orthophosphate ribosyltransferase | Phosphate + Xanthosine -> Ribose 1-phosphate + XAN | cytosol | 2.4.2.1 | NZ_CP016211_1_1709716_1709021 or NZ_CP016211_1_8798448_8799242 | -
rxn02209_c0: (R)-Propane-1,2-diol:NAD+ oxidoreductase | NAD + (R)-1,2-Propanediol <-> H+ + NADH + D-Lactaldehyde | cytosol | 1.1.1.77 | - | -

Genes: NZ_CP016211_1_1709716_1709021, NZ_CP016211_1_8798448_8799242, NZ_CP016211_1_1277712_1276417, NZ_CP016211_1_1801476_1802174